A KEGG organism pathway
Organism: Chitinibacter bivalviorum (Prokaryotes > Bacteria > Betaproteobacteria > Chitinibacter)
The steps and any description are KEGG's general ones. This genome's genes are matched to them by orthology.

## Reactions
  Acetyl-CoA <=> Acetoacetyl-CoA. 2 Acetyl-CoA <=> CoA + Acetoacetyl-CoA (R00238, EC 2.3.1.9). Catalysed by acetyl-CoA C-acetyltransferase: HQ393_05910.
  Acetoacetate <=> (R)-3-Hydroxybutanoate. (R)-3-Hydroxybutanoate + NAD+ <=> Acetoacetate + NADH + H+ (R01361, EC 1.1.1.30). Catalysed by 3-hydroxybutyrate dehydrogenase: HQ393_12065.
  Succinate semialdehyde => Succinate. Succinate semialdehyde + NAD+ + H2O <=> Succinate + NADH + H+ (R00713, EC 1.2.1.16). Catalysed by succinate-semialdehyde dehydrogenase / glutarate-semialdehyde dehydrogenase: HQ393_10525.
  Succinate semialdehyde => Succinate. Succinate semialdehyde + NADP+ + H2O <=> Succinate + NADPH + H+ (R00714, EC 1.2.1.16, 1.2.1.79). Catalysed by succinate-semialdehyde dehydrogenase / glutarate-semialdehyde dehydrogenase: HQ393_10525.
  Succinate <=> Fumarate. Quinone + Succinate <=> Hydroquinone + Fumarate (R02164, EC 1.3.5.1). Catalysed by succinate dehydrogenase flavoprotein subunit: sdhA (HQ393_02975); succinate dehydrogenase iron-sulfur subunit: HQ393_02980; succinate dehydrogenase cytochrome b subunit: sdhC (HQ393_02965); succinate dehydrogenase membrane anchor subunit: sdhD (HQ393_02970).
  Pyruvate => Acetyl-CoA. Acetyl-CoA + Formate <=> CoA + Pyruvate (R00212, EC 2.3.1.54). Catalysed by formate C-acetyltransferase: pflB (HQ393_04395).
  Pyruvate => (S)-2-Acetolactate. (S)-2-Acetolactate + CO2 <=> 2 Pyruvate (R00226, EC 2.2.1.6). Catalysed by acetolactate synthase I/II/III large subunit: ilvB (HQ393_16600); acetolactate synthase I/III small subunit: ilvN (HQ393_16595).
  Butanal => Butanoyl-CoA. Butanal + CoA + NAD+ <=> Butanoyl-CoA + NADH + H+ (R01172, EC 1.2.1.10). Catalysed by acetaldehyde dehydrogenase / alcohol dehydrogenase: adhE (HQ393_04670).
  (S)-3-Hydroxybutanoyl-CoA <=> Acetoacetyl-CoA. (S)-3-Hydroxybutanoyl-CoA + NAD+ <=> Acetoacetyl-CoA + NADH + H+ (R01975, EC 1.1.1.35). Catalysed by 3-hydroxyacyl-CoA dehydrogenase: HQ393_06120.
  (R)-3-Hydroxybutanoyl-CoA <=> Acetoacetyl-CoA. (R)-3-Hydroxybutanoyl-CoA + NADP+ <=> Acetoacetyl-CoA + NADPH + H+ (R01977, EC 1.1.1.36). Catalysed by acetoacetyl-CoA reductase: phbB (HQ393_03975).
  (R)-3-Hydroxybutanoyl-CoA <=> Crotonoyl-CoA. (R)-3-Hydroxybutanoyl-CoA <=> Crotonoyl-CoA + H2O (R03027, EC 4.2.1.55). Catalysed by 3-hydroxybutyryl-CoA dehydratase: HQ393_09565.
  (R)-3-Hydroxybutanoyl-CoA <=> Poly-beta-hydroxybutyrate. n (R)-3-Hydroxybutanoyl-CoA <=> Poly-beta-hydroxybutyrate + n CoA (R04254, EC 2.3.1.304). Catalysed by poly[(R)-3-hydroxyalkanoate] polymerase subunit PhaC: phaC (HQ393_05915), HQ393_10210.

Name of this pathway: Butanoate metabolism - Chitinibacter bivalviorum
KEGG pathway chiz00650
Class: Metabolism > Carbohydrate metabolism
